Organism: Pedobacter psychrophilus. Proteins placed by automatic annotation (unreviewed entries).

Sub-pathway: 2-dehydro-3-deoxy-D-gluconate from pectin
Step 1 of 5: pectinesterase (EC 3.1.1.11). Genes: A5893_16220 (A0A179DA40), A5893_16215 (A0A179DA43)
  [(1->4)-alpha-D-galacturonosyl methyl ester](n) + n H2O = [(1->4)-alpha-D-galacturonosyl](n) + n methanol + n H(+) [RHEA:22380]
Step 4 of 5: 5-dehydro-4-deoxy-D-glucuronate isomerase (EC 5.3.1.17). Genes: kduI (A5893_00035, A0A179DKI6)
  5-dehydro-4-deoxy-D-glucuronate = 3-deoxy-D-glycero-2,5-hexodiulosonate [RHEA:23896]

Pathway: pectin degradation (glycan metabolism) in Pedobacter psychrophilus.
